Organism: Chenopodium quinoa
Source: MapMan bin assignment (PLAZA 5.0)

Double-strand break kinase (2):
- LOC110700390 (serine/threonine-protein kinase ATM-like)
- AUR62030960

Regulator (2):
LOC110731499, LOC110714590

Checkpoint activation (14):
LOC110730146, AUR62013424, AUR62010002, AUR62007718, LOC110732576, LOC110732676, LOC110724405, LOC110694735, AUR62005199, LOC110738849, LOC110718160, LOC110692815, AUR62030047, LOC110736862

MapMan bin: DNA damage response > DNA damage sensing and signalling
Identifier: 14.1
Parent bin: DNA damage response
Child terms with annotated genes: DNA damage response > DNA damage sensing and signalling > DNA double-strand break response kinase (ATM) (2); DNA damage response > DNA damage sensing and signalling > DNA damage response regulator (SOG1) (2); DNA damage response > DNA damage sensing and signalling > DNA damage checkpoint activation (14)
